Organism: Mucilaginibacter gossypiicola. Proteins placed by automatic annotation (unreviewed entries).

Member: pyruvate, water dikinase (EC 2.7.9.2). Genes: SAMN05192574_10552 (A0A1H8LDU5)
  pyruvate + ATP + H2O = phosphoenolpyruvate + AMP + phosphate + 2 H(+) [RHEA:11364]
Member: glucose-6-phosphate isomerase (EC 5.3.1.9). Genes: pgi (SAMN05192574_106127, A0A1H8MX22)
  alpha-D-glucose 6-phosphate = beta-D-fructose 6-phosphate [RHEA:11816]
Member: triose-phosphate isomerase (EC 5.3.1.1). Genes: tpiA (SAMN05192574_103115, A0A1H8GEJ4)
  D-glyceraldehyde 3-phosphate = dihydroxyacetone phosphate [RHEA:18585]

Pathway: gluconeogenesis (carbohydrate biosynthesis) in Mucilaginibacter gossypiicola.
